A KEGG organism pathway
Organism: Mustela putorius furo (domestic ferret) (Eukaryotes > Animals > Mammals > Carnivora)
Projected from a reference pathway through KEGG orthologs, so not all of it need apply to this organism.

Genes
101670208: ubiquitin-conjugating enzyme E2 N [K10580; EC 2.3.2.23]
RHOBTB2 (101670559): rho-related BTB domain-containing protein 2 isoform X2 [K07868]
PIAS2 (101670608): E3 SUMO-protein ligase PIAS2 isoform X1 [K16063; EC 2.3.2.-]
HUWE1 (101670950): E3 ubiquitin-protein ligase HUWE1 isoform X1 [K10592; EC 2.3.2.26]
FBXW11 (101671054): F-box/WD repeat-containing protein 11 isoform X1 [K03362]
BRCA1 (101671098): breast cancer type 1 susceptibility protein isoform X1 [K10605; EC 2.3.2.27]
UBA7 (101671149): ubiquitin-like modifier-activating enzyme 7 isoform X1 [K10698; EC 6.2.1.45]
XIAP (101671154): E3 ubiquitin-protein ligase XIAP isoform X1 [K04725; EC 2.3.2.27]
RCHY1 (101671466): RING finger and CHY zinc finger domain-containing protein 1 [K10144; EC 2.3.2.27]
FBXW7 (101671543): F-box/WD repeat-containing protein 7 isoform X1 [K10260]
PPIL2 (101671684): peptidyl-prolyl cis-trans isomerase-like 2 isoform X1 [K10598; EC 5.2.1.8]
UBE2D1 (101671750): ubiquitin-conjugating enzyme E2 D1 isoform X2 [K06689; EC 2.3.2.23]
CBL (101671911): E3 ubiquitin-protein ligase CBL [K04707; EC 2.3.2.27]
ANAPC13 (101672178): anaphase-promoting complex subunit 13 [K12456]
UBE2O (101672400): E2/E3 hybrid ubiquitin-protein ligase UBE2O [K10581; EC 2.3.2.24]
CDC20 (101672474): cell division cycle protein 20 homolog [K03363]
FBXO2 (101672562): F-box only protein 2 [K10099]
UBE2Q1 (101672625): ubiquitin-conjugating enzyme E2 Q1 [K10582; EC 2.3.2.23]
UBA52 (101673211): ubiquitin-60S ribosomal protein L40 [K02927]
101673526: polyubiquitin-like [K08770]
UBE2I (101673840): SUMO-conjugating enzyme UBC9 [K10577]
UBR5 (101674009): E3 ubiquitin-protein ligase UBR5 isoform X1 [K10593; EC 2.3.2.26]
UBE2Z (101674088): ubiquitin-conjugating enzyme E2 Z [K10585; EC 2.3.2.23]
RPS27A (101674222): ubiquitin-40S ribosomal protein S27a [K02977]
ANAPC11 (101674396): anaphase-promoting complex subunit 11 [K03358]
CUL3 (101674635): cullin-3 [K03869]
RHOBTB1 (101674644): rho-related BTB domain-containing protein 1 isoform X1 [K07868]
UBE2L3 (101674853): ubiquitin-conjugating enzyme E2 L3 [K04552; EC 2.3.2.23]
PIAS1 (101675225): E3 SUMO-protein ligase PIAS1 isoform X1 [K04706; EC 2.3.2.-]
SOCS3 (101675383): suppressor of cytokine signaling 3 [K04696]
CUL5 (101675553): cullin-5 [K10612]
RNF7 (101675609): RING-box protein 2 isoform X1 [K10611]
CUL7 (101675640): cullin-7 isoform X1 [K10613]
UBE3A (101675730): ubiquitin-protein ligase E3A isoform X2 [K10587; EC 2.3.2.26]
UBE2B (101675784): ubiquitin-conjugating enzyme E2 B [K10574; EC 2.3.2.23]
UBE2E1 (101676298): ubiquitin-conjugating enzyme E2 E1 [K20217; EC 2.3.2.23]
CBLB (101676377): E3 ubiquitin-protein ligase CBL-B isoform X1 [K22517; EC 2.3.2.27]
UBE2D3 (101676473): ubiquitin-conjugating enzyme E2 D3 isoform X2 [K06689; EC 2.3.2.23]
CDC27 (101676686): cell division cycle protein 27 homolog isoform X1 [K03350]
UBE4A (101676881): ubiquitin conjugation factor E4 A [K10596; EC 2.3.2.27]
ITCH (101677061): E3 ubiquitin-protein ligase Itchy homolog isoform X3 [K05632; EC 2.3.2.26]
UBE2E2 (101677097): ubiquitin-conjugating enzyme E2 E2 [K20217; EC 2.3.2.23]
ANAPC10 (101677680): anaphase-promoting complex subunit 10 [K03357]
KLHL9 (101677888): kelch-like protein 9 [K10447]
PIAS4 (101678219): E3 SUMO-protein ligase PIAS4 [K16065; EC 2.3.2.27]
CUL4B (101678599): cullin-4B isoform X1 [K10609]
KEAP1 (101678742): kelch-like ECH-associated protein 1 [K10456]
SMURF2 (101678837): E3 ubiquitin-protein ligase SMURF2 [K04678; EC 2.3.2.26]
UBA3 (101679293): NEDD8-activating enzyme E1 catalytic subunit isoform X1 [K10686; EC 6.2.1.64]
SIAH1 (101679323): E3 ubiquitin-protein ligase SIAH1 isoform X1 [K04506; EC 2.3.2.27]
VHL (101679898): von Hippel-Lindau disease tumor suppressor isoform X1 [K03871]
CDC26 (101680241): anaphase-promoting complex subunit CDC26 isoform X1 [K03359]
ERCC8 (101680527): DNA excision repair protein ERCC-8 isoform X1 [K10570]
CDC23 (101680528): cell division cycle protein 23 homolog [K03355]
101680590: polyubiquitin-B isoform X3 [K08770]
MID1 (101680593): E3 ubiquitin-protein ligase Midline-1 isoform X1 [K08285; EC 2.3.2.27]
STUB1 (101680664): E3 ubiquitin-protein ligase CHIP [K09561; EC 2.3.2.27]
HERC2 (101680703): E3 ubiquitin-protein ligase HERC2 [K10595; EC 2.3.2.26]
NHLRC1 (101680807): E3 ubiquitin-protein ligase NHLRC1 [K10602; EC 2.3.2.27]
UBA1 (101680877): ubiquitin-like modifier-activating enzyme 1 [K03178; EC 6.2.1.45]
HERC1 (101680890): probable E3 ubiquitin-protein ligase HERC1 isoform X1 [K10594; EC 2.3.2.26]
101681118: ubiquitin-conjugating enzyme E2 N-like [K10580; EC 2.3.2.23]
CBLC (101681580): E3 ubiquitin-protein ligase CBL-C isoform X1 [K22518; EC 2.3.2.27]
UBE2U (101682049): ubiquitin-conjugating enzyme E2 U isoform X1 [K10584; EC 2.3.2.23]
WWP1 (101682164): NEDD4-like E3 ubiquitin-protein ligase WWP1 isoform X1 [K05633; EC 2.3.2.26]
ANAPC16 (101682251): anaphase-promoting complex subunit 16 [K25229]
101682402: ubiquitin-conjugating enzyme E2 N [K10580; EC 2.3.2.23]
NEDD4 (101682488): E3 ubiquitin-protein ligase NEDD4 isoform X1 [K10591; EC 2.3.2.26]
UBE2R2 (101682521): ubiquitin-conjugating enzyme E2 R2 [K02207; EC 2.3.2.23]
SKP2 (101682622): S-phase kinase-associated protein 2 [K03875]
UBE2N (101682661): ubiquitin-conjugating enzyme E2 N [K10580; EC 2.3.2.23]
101682868: S-phase kinase-associated protein 1 [K03094]
UBE2C (101683430): ubiquitin-conjugating enzyme E2 C isoform X1 [K06688; EC 2.3.2.23]
UBE2E3 (101683732): ubiquitin-conjugating enzyme E2 E3 [K20217; EC 2.3.2.23]
TRIM37 (101684102): E3 ubiquitin-protein ligase TRIM37 isoform X2 [K10608; EC 2.3.2.27]
CUL1 (101684109): cullin-1 [K03347]
PIAS3 (101684246): E3 SUMO-protein ligase PIAS3 isoform X1 [K16064; EC 2.3.2.-]
UBE3B (101684341): ubiquitin-protein ligase E3B isoform X1 [K10588; EC 2.3.2.26]
UBE2H (101684564): ubiquitin-conjugating enzyme E2 H isoform X1 [K10576; EC 2.3.2.23]
ANAPC4 (101684946): anaphase-promoting complex subunit 4 isoform X1 [K03351]
101685217: E3 ubiquitin-protein ligase SIAH1-like [K04506; EC 2.3.2.27]
AIRE (101685435): autoimmune regulator [K10603]
BIRC6 (101685695): baculoviral IAP repeat-containing protein 6 isoform X1 [K10586; EC 2.3.2.23]
DDB1 (101685765): DNA damage-binding protein 1 [K10610]
HERC4 (101685888): probable E3 ubiquitin-protein ligase HERC4 isoform X1 [K10615; EC 2.3.2.26]
UBE2F (101685939): NEDD8-conjugating enzyme UBE2F [K10687; EC 2.3.2.34]
ANAPC2 (101686101): anaphase-promoting complex subunit 2 [K03349]
ELOC (101686218): transcription elongation factor B polypeptide 1 [K03872]
NEDD4L (101686331): E3 ubiquitin-protein ligase NEDD4-like isoform X1 [K13305; EC 2.3.2.26]
CDC16 (101686422): cell division cycle protein 16 homolog [K03353]
FANCL (101686600): E3 ubiquitin-protein ligase FANCL isoform X1 [K10606; EC 2.3.2.27]
MGRN1 (101686632): E3 ubiquitin-protein ligase MGRN1 isoform X1 [K10604; EC 2.3.2.27]
101686900: ubiquitin-like [K02927]
101687227: LOW QUALITY PROTEIN: uncharacterized protein LOC101687227 [K03347]
BIRC7 (101687448): baculoviral IAP repeat-containing protein 7 isoform X1 [K16061]
101687469: ubiquitin-conjugating enzyme E2 N-like [K10580; EC 2.3.2.23]
ANAPC5 (101687600): anaphase-promoting complex subunit 5 isoform X2 [K03352]
UBE2K (101687643): ubiquitin-conjugating enzyme E2 K [K04649; EC 2.3.2.23]
ANAPC1 (101687672): anaphase-promoting complex subunit 1 isoform X1 [K03348]
RBX1 (101687674): E3 ubiquitin-protein ligase RBX1 [K03868; EC 2.3.2.32]
UBE2L6 (101687700): ubiquitin/ISG15-conjugating enzyme E2 L6 isoform X1 [K04553; EC 2.3.2.23]
UBE2W (101687734): ubiquitin-conjugating enzyme E2 W [K10688; EC 2.3.2.23, 2.3.2.25]
UBC (101687891): polyubiquitin-C [K08770]
UBE2A (101688215): ubiquitin-conjugating enzyme E2 A [K10573; EC 2.3.2.23]
CUL4A (101688438): cullin-4A [K10609]
UBE2J1 (101688713): ubiquitin-conjugating enzyme E2 J1 [K10578; EC 2.3.2.23]
CUL2 (101688744): cullin-2 [K03870]
ELOB (101688837): transcription elongation factor B polypeptide 2 [K03873]
101688882: DNA damage-binding protein 1-like [K10610]
UBA2 (101689072): SUMO-activating enzyme subunit 2 isoform X1 [K10685; EC 6.2.1.45]
WWP2 (101689082): NEDD4-like E3 ubiquitin-protein ligase WWP2 isoform X1 [K05630; EC 2.3.2.26]
TRIM32 (101689388): E3 ubiquitin-protein ligase TRIM32 [K10607; EC 2.3.2.27]
PRPF19 (101689477): pre-mRNA-processing factor 19 [K10599; EC 2.3.2.27]
MAP3K1 (101689561): mitogen-activated protein kinase kinase kinase 1 [K04416; EC 2.7.11.25]
PRKN (101689578): E3 ubiquitin-protein ligase parkin isoform X1 [K04556; EC 2.3.2.31]
UBE2G2 (101689646): ubiquitin-conjugating enzyme E2 G2 [K04555; EC 2.3.2.23]
MDM2 (101689782): E3 ubiquitin-protein ligase Mdm2 isoform X1 [K06643; EC 2.3.2.27]
PML (101690003): protein PML isoform X3 [K10054; EC 2.3.2.-]
UBE2G1 (101690012): ubiquitin-conjugating enzyme E2 G1 isoform X1 [K10575; EC 2.3.2.23]
FBXO4 (101690581): F-box only protein 4 isoform X1 [K10291]
SYVN1 (101690805): E3 ubiquitin-protein ligase synoviolin isoform X1 [K10601; EC 2.3.2.27]
ANAPC7 (101690928): anaphase-promoting complex subunit 7 isoform X1 [K03354]
UBE2D2 (101690999): ubiquitin-conjugating enzyme E2 D2 [K06689; EC 2.3.2.23]
SOCS1 (101691205): suppressor of cytokine signaling 1 [K04694]
DDB2 (101691261): DNA damage-binding protein 2 [K10140]
CDC34 (101691504): ubiquitin-conjugating enzyme E2 R1 [K02207; EC 2.3.2.23]
TRAF6 (101691506): TNF receptor-associated factor 6 [K03175; EC 2.3.2.27]
KLHL13 (101691622): kelch-like protein 13 isoform X1 [K10447]
BIRC2 (101691821): baculoviral IAP repeat-containing protein 2 [K16060]
COP1 (101691897): E3 ubiquitin-protein ligase RFWD2 isoform X1 [K10143; EC 2.3.2.27]
BTRC (101692220): F-box/WD repeat-containing protein 1A isoform X7 [K03362]
BIRC3 (101692293): baculoviral IAP repeat-containing protein 3 [K16060]
ANAPC15 (101692406): anaphase-promoting complex subunit 15 isoform X1 [K25228]
UBA6 (101692569): ubiquitin-like modifier-activating enzyme 6 isoform X1 [K10699; EC 6.2.1.45]
HERC3 (101692820): probable E3 ubiquitin-protein ligase HERC3 [K10614; EC 2.3.2.26]
DET1 (101692856): DET1 homolog [K10571]
UBE3C (101692864): ubiquitin-protein ligase E3C isoform X2 [K10589; EC 2.3.2.26]
UBE2Q2 (101692928): ubiquitin-conjugating enzyme E2 Q2 isoform X1 [K10582; EC 2.3.2.23]
UBE2J2 (101693314): ubiquitin-conjugating enzyme E2 J2 isoform X1 [K04554; EC 2.3.2.23]
TRIP12 (101693543): E3 ubiquitin-protein ligase TRIP12 isoform X1 [K10590; EC 2.3.2.26]
SMURF1 (101693549): E3 ubiquitin-protein ligase SMURF1 isoform X4 [K04678; EC 2.3.2.26]
SAE1 (101693808): SUMO-activating enzyme subunit 1 isoform X1 [K10684; EC 6.2.1.45]
FZR1 (101694007): fizzy-related protein homolog isoform X1 [K03364]
UBE2S (101694118): ubiquitin-conjugating enzyme E2 S [K10583; EC 2.3.2.23]
FBXW8 (101694392): F-box/WD repeat-containing protein 8 [K10264]
UBOX5 (106003378): RING finger protein 37 isoform X1 [K10600; EC 2.3.2.27]
UBE4B (106004331): ubiquitin conjugation factor E4 B [K10597; EC 2.3.2.27]
106004527: ubiquitin-conjugating enzyme E2 N-like [K10580; EC 2.3.2.23]

This pathway is Ubiquitin mediated proteolysis - Mustela putorius furo (domestic ferret).
KEGG pathway mpuf04120
Class: Genetic Information Processing > Folding, sorting and degradation

Protein ubiquitination plays an important role in eukaryotic cellular processes. It mainly functions as a signal for 26S proteasome dependent protein degradation. The addition of ubiquitin to proteins being degraded is performed by a reaction cascade consisting of three enzymes, named E1 (ubiquitin activating enzyme), E2 (ubiquitin conjugating enzyme), and E3 (ubiquitin ligase). Each E3 has specificity to its substrate, or proteins to be targeted by ubiquitination. Many E3s are discovered in eukaryotes and they are classified into four types: HECT type, U-box type, single RING-finger type, and multi-subunit RING-finger type. Multi-subunit RING-finger E3s are exemplified by cullin-Rbx E3s and APC/C. They consist of a RING-finger-containing subunit (RBX1 or RBX2) that functions to bind E2s, a scaffold-like cullin molecule, adaptor proteins, and a target recognizing subunit that binds substrates.

Related pathways
Proteasome
